FMN biosynthesis in Opisthocomus hoazin

Class: Cofactor biosynthesis. Proteins placed by automatic annotation (unreviewed entries).

Sub-pathway: FMN from riboflavin (ATP route)
Step 1 of 1: riboflavin kinase (EC 2.7.1.26). Genes: N306_02626 (A0A091WH10)
  riboflavin + ATP = FMN + ADP + H(+) [RHEA:14357]

Not placed at a step:
Other members. Genes: N306_02591 (A0A091WEJ0)
